D-ribose degradation in Jaminaea rosea

Class: Carbohydrate metabolism. Proteins placed by automatic annotation (unreviewed entries).

Sub-pathway: D-ribose 5-phosphate from beta-D-ribopyranose
Step 2 of 2: ribokinase (EC 2.7.1.15). Genes: BDZ90DRAFT_100861 (A0A316UGZ3)
  D-ribose + ATP = D-ribose 5-phosphate + ADP + H(+) [RHEA:13697]
